Amino acid metabolism > pyruvate group amino acid biosynthesis > pyruvate-derived amino acids > acetolactate synthase complex > catalytic subunit
Beta vulgaris subsp. vulgaris, MapMan bin assignment (MapMan store resource 534)

Identifier: 4.3.2.1.1
Parent bin: Amino acid metabolism > pyruvate group amino acid biosynthesis > pyruvate-derived amino acids > acetolactate synthase complex

Genes assigned to this bin (1):
- bv5_124450_ruxq
